Organism: Manihot esculenta
Source: CassavaCyc enzyme list, placed on PMN pathways by enzyme name (computationally predicted pathway/genome database)

Reactions in order:
1. UDP-α-D-glucose + (+)-secoisolariciresinol => (+)-secoisolariciresinol monoglucoside + UDP + H+ (EC 2.4.1.-)
   enzyme: (+)-secoisolariciresinol glucosyltransferase, encoded by Manes.12G054700, Manes.12G054900, Manes.12G054901, Manes.12G054902, Manes.12G055201, Manes.13G056600, Manes.13G056800, Manes.13G056900
2. UDP-α-D-glucose + (+)-secoisolariciresinol monoglucoside => (+)-secoisolariciresinol diglucoside + UDP + H+ (EC 2.4.1.-)
   enzyme: (+)-secoisolariciresinol monoglucoside glucosyltransferase, encoded by Manes.12G054700, Manes.12G054900, Manes.12G054901, Manes.12G054902, Manes.12G055201, Manes.13G056600, Manes.13G056800, Manes.13G056900

Genes (8): Manes.12G054700, Manes.12G054900, Manes.12G054901, Manes.12G054902, Manes.12G055201, Manes.13G056600, Manes.13G056800, Manes.13G056900

Pathway name: (+)-secoisolariciresinol diglucoside biosynthesis

Identifier: PWY-7487
Pathway class: Glycosylation; Lignan Biosynthesis
Linked pathways: (+)-secoisolariciresinol -> matairesinol biosynthesis
Expected taxonomic range: Magnoliopsida
Expected taxonomic range: Magnoliopsida
References: PMID 19779640, 20003621, 22568875, 17870138, 18248594, 1956133, 21443631, 16415215, 24429845, 12162547, 15949826, 20514607, 24678929

Summary (from the reference record of this pathway):
Secoisolariciresinol diglucoside is an lignan glucoside mainly found in flax (Linum usutatissimum) or more specifically in flax seeds [PMID 19779640]. This lignan diglucoside is associated with numerous health benefits for humans due to its influence on hormone balance, antioxidant activity and effects on the activity of certain enzymes involved in lipid and glucose metabolism [PMID 20003621]. It is also a precursor to diversified lignans, e.g. the phytoestrogen enterolactol [PMID 24429845]. Glucosylation represents one of the key modifications in the biosynthesis of secondary metabolites and is often catalyzed by UDP-glucose dependent glucosyltransferases (UGT's) [PMID 21443631] which belong to the family 1 of the superfamily of glycosyltransferases [PMID 16415215]. The genome of flax appears to host about 137 UGT's [PMID 22568875] but only comparably few have been characterized and their molecular function confirmed (see podophyllotoxin glucosides metabolism, [PMID 17870138]; sesaminol glucoside biosynthesis, [PMID 18248594, 19561332]). The (+)-secoisolariciresinol diglucoside differs from other lignan di-, and triglucosides, for instance (+)-sesaminol 2-O-β-D-gentiobioside and (+)-sesaminol 2-O-β-D-gentiotrioside (see sesaminol glucoside biosynthesis) in structure and biosynthetic genesis. Whereas the sesaminol di- and triglucoside originate from (+)-pinoresinol (see matairesinol biosynthesis) via (+)-sesamin (see sesamin biosynthesis), (+)-secoisolariciresinol diglucoside stems from the (-) enatiomer, i.e. (-)-pinoresinol of the matairesinol biosynthesis pathway. Lignans show a high diversity, their biosynthesis is often enantiomer-specific [PMID 15949826, 20514607] and even differ between the various organs of a plant [PMID 12162547]. The formation of (+)-secoisolariciresinol diglucoside is realized by the consecutive glucosylation via (+)-secoisolariciresinol monoglucoside which is catalyzed in flax by the (+)-secoisolariciresinol glucosyltransferase [PMID 24678929].
